(S)-3-hydroxy-3-methylglutaryl-CoA degradation in Paraburkholderia atlantica

Class: Metabolic intermediate metabolism. Proteins placed by automatic annotation (unreviewed entries).

Sub-pathway: acetoacetate from (S)-3-hydroxy-3-methylglutaryl-CoA
Step 1 of 1: hydroxymethylglutaryl-CoA lyase (EC 4.1.3.4). Genes: HDG40_005605 (A0A7W8QBV4)
  (3S)-3-hydroxy-3-methylglutaryl-CoA = acetoacetate + acetyl-CoA [RHEA:24404]
